Pathway: Tyrosine metabolism - Sulfuriferula plumbiphila
KEGG pathway splb00350
Organism: Sulfuriferula plumbiphila (Prokaryotes > Bacteria > Betaproteobacteria > Sulfuriferula)
Derived from the reference map by orthology, which does not show that the pathway is active here.
Class: Metabolism > Amino acid metabolism

## Reactions
- L-Tyrosine <=> 3-(4-Hydroxyphenyl)pyruvate. L-Tyrosine + 2-Oxoglutarate <=> 3-(4-Hydroxyphenyl)pyruvate + L-Glutamate (R00734, EC 2.6.1.1, 2.6.1.9). Catalysed by aspartate aminotransferase: aspC (SFPGR_21620); histidinol-phosphate aminotransferase: hisC1 (SFPGR_11790), hisC2 (SFPGR_20160).
- 4-Maleylacetoacetate <=> 4-Fumarylacetoacetate (R03181, EC 5.2.1.2). Catalysed by maleylacetoacetate isomerase: SFPGR_11950.
- 3,4-Dihydroxy-L-phenylalanine => Dopamine. 3,4-Dihydroxy-L-phenylalanine <=> Dopamine + CO2 (R02080, EC 4.1.1.28). Catalysed by aromatic-L-amino-acid/L-tryptophan decarboxylase: SFPGR_12930.
- L-Tyrosine => Tyramine. L-Tyrosine <=> Tyramine + CO2 (R00736, EC 4.1.1.25, 4.1.1.28). Catalysed by aromatic-L-amino-acid/L-tryptophan decarboxylase: SFPGR_12930; tyrosine decarboxylase / aspartate 1-decarboxylase: SFPGR_25870.
- Tyramine => 4-Hydroxyphenylacetaldehyde. Tyramine + H2O + Oxygen <=> 4-Hydroxyphenylacetaldehyde + Ammonia + Hydrogen peroxide (R02382, EC 1.4.3.4). Catalysed by monoamine oxidase: SFPGR_21500.
- 3-Fumarylpyruvate => Pyruvate + Fumarate. 3-Fumarylpyruvate + H2O <=> Fumarate + Pyruvate (R01085, EC 3.7.1.20). Catalysed by fumarylpyruvate hydrolase: SFPGR_21460.
- Dopamine => 3,4-Dihydroxyphenylacetaldehyde. Dopamine + H2O + Oxygen <=> 3,4-Dihydroxyphenylacetaldehyde + Ammonia + Hydrogen peroxide (R04300, EC 1.4.3.4). Catalysed by monoamine oxidase: SFPGR_21500.
- 3-Methoxytyramine => 3-Methoxy-4-hydroxyphenylacetaldehyde. 3-Methoxytyramine + H2O + Oxygen <=> 3-Methoxy-4-hydroxyphenylacetaldehyde + Hydrogen peroxide + Ammonia (R04890, EC 1.4.3.4). Catalysed by monoamine oxidase: SFPGR_21500.
- L-Noradrenaline => 3,4-Dihydroxymandelaldehyde. L-Noradrenaline + H2O + Oxygen <=> 3,4-Dihydroxymandelaldehyde + Ammonia + Hydrogen peroxide (R02532, EC 1.4.3.4). Catalysed by monoamine oxidase: SFPGR_21500.
- L-Normetanephrine => 3-Methoxy-4-hydroxyphenylglycolaldehyde. L-Normetanephrine + H2O + Oxygen <=> 3-Methoxy-4-hydroxyphenylglycolaldehyde + Ammonia + Hydrogen peroxide (R04893, EC 1.4.3.4). Catalysed by monoamine oxidase: SFPGR_21500.
- L-Adrenaline => 3,4-Dihydroxymandelaldehyde. L-Adrenaline + H2O + Oxygen <=> 3,4-Dihydroxymandelaldehyde + Methylamine + Hydrogen peroxide (R02919, EC 1.4.3.4). Catalysed by monoamine oxidase: SFPGR_21500.
- L-Metanephrine => 3-Methoxy-4-hydroxyphenylglycolaldehyde. L-Metanephrine + H2O + Oxygen <=> 3-Methoxy-4-hydroxyphenylglycolaldehyde + Hydrogen peroxide + Methylamine (R04894, EC 1.4.3.4). Catalysed by monoamine oxidase: SFPGR_21500.
- 3,4-Dihydroxyphenylethyleneglycol <=> 3,4-Dihydroxymandelaldehyde. 3,4-Dihydroxyphenylethyleneglycol + NAD+ <=> 3,4-Dihydroxymandelaldehyde + NADH + H+ (R04880, EC 1.1.1.1). Catalysed by S-(hydroxymethyl)glutathione dehydrogenase / alcohol dehydrogenase: adhI (SFPGR_10210).
